A KEGG organism pathway
Organism: Luteimonas granuli (Prokaryotes > Bacteria > other Gammaproteobacteria > Luteimonas)
Genes are placed on KEGG's reference pathway by orthology. The organism may not use every step.
Only part of this genome's gene assignments is listed here.

## Reaction sequence 1 (genes listed for only part of it)
1) L-Histidine => Urocanate. L-Histidine <=> Urocanate + Ammonia (R01168, EC 4.3.1.3). Catalysed by histidine ammonia-lyase: hutH (FPZ22_02090), FPZ22_11975.
2) Urocanate => 4-Imidazolone-5-propanoate. Reaction R02914.
3) 4-Imidazolone-5-propanoate => N-Formimino-L-glutamate. Reaction R02288.
4) N-Formimino-L-glutamate => N-Formyl-L-glutamate. N-Formimino-L-glutamate + H2O <=> N-Formyl-L-glutamate + Ammonia (R02286, EC 3.5.3.13). Catalysed by formimidoylglutamate deiminase: FPZ22_11045.
5) N-Formyl-L-glutamate => L-Glutamate. N-Formyl-L-glutamate + H2O <=> Formate + L-Glutamate (R00525, EC 3.5.1.68). Catalysed by N-formylglutamate deformylase: hutG (FPZ22_03435).

## Further reactions
  L-Histidine => Hercynine. L-Histidine + 3 S-Adenosyl-L-methionine + H+ <=> Hercynine + 3 S-Adenosyl-L-homocysteine (R01169, EC 2.1.1.44). Catalysed by L-histidine Nalpha-methyltransferase: egtD (FPZ22_03180).

This pathway is Histidine metabolism - Luteimonas granuli.
KEGG pathway lug00340
Class: Metabolism > Amino acid metabolism

## Modules complete in this genome
  Histidine degradation, histidine => N-formiminoglutamate => glutamate (M00045)
